Organism: Halorubrum salinarum. Proteins placed by automatic annotation (unreviewed entries).

Sub-pathway: glycine from L-serine
Step 1 of 1: glycine hydroxymethyltransferase (EC 2.1.2.1). Genes: glyA (HPS36_09215, A0A7D3Y1R5)
  (6R)-5,10-methylene-5,6,7,8-tetrahydrofolate + glycine + H2O = (6S)-5,6,7,8-tetrahydrofolate + L-serine [RHEA:15481]

Pathway: glycine biosynthesis (amino-acid biosynthesis) in Halorubrum salinarum.
